Galactose metabolism in unclassified Elusimicrobia (metagenomic species pangenome msp_1281)
Subsystem of Gut microbiome atlas model msp_1281, a genome-scale metabolic model of unclassified Elusimicrobia (metagenomic species pangenome msp_1281). It holds 8 reactions.
The model file names no subsystems; reactions are grouped by the subsystem or pathway that their identifiers have in BiGG, VMH, KEGG or MetaCyc, so a group may be only a fragment of its pathway.

1. UDPglucose 4-epimerase (rxn00214), EC 5.1.3.2
   UDP-glucose <-> UDP-galactose  (cytosol)

2. UDP-D-galactopyranose furanomutase (rxn00358), EC 5.4.99.9
   UDP-galactose <-> UDP-D-galacto-1,4-furanose  (cytosol)

3. UDPglucose:alpha-D-galactose-1-phosphate uridylyltransferase (rxn00701), EC 2.7.7.12
   UDP-glucose + D-Galactose 1-phosphate <-> UDP-galactose + Glucose-1-phosphate  (cytosol)

4. alpha-D-Glucoside glucohydrolase (rxn00575), EC 3.2.1.20, 3.2.1.26, 3.2.1.48
   H2O + Sucrose -> D-Glucose + D-Fructose  (cytosol)

5. ATP:D-galactose 1-phosphotransferase (rxn00808), EC 2.7.1.6
   ATP + Galactose -> ADP + D-Galactose 1-phosphate  (cytosol)

6. ATP:D-tagatose-6-phosphate 1-phosphotransferase (rxn02314), EC 2.7.1.11, 2.7.1.144, 2.7.1.145, 2.7.1.56
   ATP + D-Tagatose 6-phosphate -> ADP + D-Tagatose 1,6-biphosphate  (cytosol)

7. Protein-N(pai)-phosphohistidine:sugar N(pai)-phosphotransferase (rxn06677), EC 2.7.1.69
   H+ + LACT + Protein N-pros-phosphohistidine -> Lactose-6-phosphate + Protein histidine  (cytosol)

8. Protein-N(pai)-phosphohistidine:N-Acetyl-D-galactosamine (rxn11878), EC 2.7.1.69
   H+ + N-Acetyl-D-chondrosamine + Protein N-pros-phosphohistidine -> N-Acetyl-D-galactosamine 6-phosphate + Protein histidine  (cytosol)